Coenzyme A biosynthesis in Neisseria dentiae

Class: Cofactor biosynthesis. Proteins placed by automatic annotation (unreviewed entries).

Sub-pathway: CoA from (R)-pantothenate
Step 1 of 5: pantothenate kinase (EC 2.7.1.33); biotin--[biotin carboxyl-carrier protein] ligase (EC 6.3.4.15). Genes: coaX (BWD09_03675, A0A1X3DE59)
  (R)-pantothenate + ATP = (R)-4'-phosphopantothenate + ADP + H(+) [RHEA:16373]
  biotin + L-lysyl-[protein] + ATP = N(6)-biotinyl-L-lysyl-[protein] + AMP + diphosphate + H(+) [RHEA:11756]
Step 3 of 5: phosphopantothenoylcysteine decarboxylase (EC 4.1.1.36); phosphopantothenate--cysteine ligase (CTP) (EC 6.3.2.5). Genes: coaBC (BWD09_06865, A0A1X3DAC1)
  N-[(R)-4-phosphopantothenoyl]-L-cysteine + H(+) = (R)-4'-phosphopantetheine + CO2 [RHEA:16793]
  (R)-4'-phosphopantothenate + L-cysteine + CTP = N-[(R)-4-phosphopantothenoyl]-L-cysteine + CMP + diphosphate + H(+) [RHEA:19397]
Step 4 of 5: pantetheine-phosphate adenylyltransferase (EC 2.7.7.3). Genes: coaD (BWD09_04915, A0A1X3DDC7)
  (R)-4'-phosphopantetheine + ATP + H(+) = 3'-dephospho-CoA + diphosphate [RHEA:19801]
Step 5 of 5: dephospho-CoA kinase (EC 2.7.1.24). Genes: coaE (BWD09_09335, A0A1X3D597)
  3'-dephospho-CoA + ATP = ADP + CoA + H(+) [RHEA:18245]
